Pathway: Fatty acid biosynthesis - Bordetella trematum
KEGG pathway btrm00061
Organism: Bordetella trematum (Prokaryotes > Bacteria > Betaproteobacteria > Bordetella)
Projected from a reference pathway through KEGG orthologs, so not all of it need apply to this organism.
Only part of this genome's gene assignments is listed here.
Class: Metabolism > Lipid metabolism

Fatty acid biosynthesis, elongation (module M00083, complete in this genome)
1) Acetyl-[acyl-carrier protein] + Malonyl-[acyl-carrier protein] => Acetoacetyl-[acp]. Acetyl-[acyl-carrier protein] + Malonyl-[acyl-carrier protein] <=> Acetoacetyl-[acp] + CO2 + Acyl-carrier protein (R04355, EC 2.3.1.179). Catalysed by 3-oxoacyl-[acyl-carrier-protein] synthase II: fabF_1 (SAMEA390648701847), fabF_2 (SAMEA390648702569).
2) Acetoacetyl-[acp] <=> (3R)-3-Hydroxybutanoyl-[acyl-carrier protein]. (3R)-3-Hydroxybutanoyl-[acyl-carrier protein] + NADP+ <=> Acetoacetyl-[acp] + NADPH + H+ (R04533, EC 1.1.1.100). Catalysed by 3-oxoacyl-[acyl-carrier protein] reductase: fabG_1 (SAMEA390648700810), fabG_3 (SAMEA390648701174), fabG_5 (SAMEA390648701554), fabG_6 (SAMEA390648701668), fabG_8 (SAMEA390648701900), fabG_10 (SAMEA390648702099), fabG_13 (SAMEA390648702567), fabG_16 (SAMEA390648702886), fabG_18 (SAMEA390648704107).
3) (3R)-3-Hydroxybutanoyl-[acyl-carrier protein] <=> But-2-enoyl-[acyl-carrier protein]. (3R)-3-Hydroxybutanoyl-[acyl-carrier protein] <=> But-2-enoyl-[acyl-carrier protein] + H2O (R04428, EC 4.2.1.59). Catalysed by 3-hydroxyacyl-[acyl-carrier-protein] dehydratase: fabZ (SAMEA390648703407).
4) But-2-enoyl-[acyl-carrier protein] <=> Butyryl-[acp]. Butyryl-[acp] + NAD+ <=> But-2-enoyl-[acyl-carrier protein] + NADH + H+ (R04429, EC 1.3.1.9). Catalysed by enoyl-[acyl-carrier protein] reductase I: envM (SAMEA390648700619); enoyl-[acyl-carrier protein] reductase II: fabK (SAMEA390648702350). Alternatively: Butyryl-[acp] + NADP+ <=> But-2-enoyl-[acyl-carrier protein] + NADPH + H+ (R04430, EC 1.3.1.10). Catalysed by enoyl-[acyl-carrier protein] reductase I: envM.
5) Butyryl-[acp] + Malonyl-[acyl-carrier protein] => 3-Oxohexanoyl-[acp]. Butyryl-[acp] + Malonyl-[acyl-carrier protein] <=> 3-Oxohexanoyl-[acp] + CO2 + Acyl-carrier protein (R04952, EC 2.3.1.179). Catalysed by 3-oxoacyl-[acyl-carrier-protein] synthase II: fabF_1, fabF_2.
6) 3-Oxohexanoyl-[acp] <=> (3R)-3-Hydroxyhexanoyl-[acyl-carrier protein]. (3R)-3-Hydroxyhexanoyl-[acyl-carrier protein] + NADP+ <=> 3-Oxohexanoyl-[acp] + NADPH + H+ (R04953, EC 1.1.1.100). Catalysed by 3-oxoacyl-[acyl-carrier protein] reductase: fabG_1, fabG_3, fabG_5, fabG_6, fabG_8, fabG_10, fabG_13, fabG_16, fabG_18.
7) (3R)-3-Hydroxyhexanoyl-[acyl-carrier protein] <=> trans-Hex-2-enoyl-[acp]. (3R)-3-Hydroxyhexanoyl-[acyl-carrier protein] <=> trans-Hex-2-enoyl-[acp] + H2O (R04954, EC 4.2.1.59). Catalysed by 3-hydroxyacyl-[acyl-carrier-protein] dehydratase: fabZ.
8) trans-Hex-2-enoyl-[acp] <=> Hexanoyl-[acp]. Hexanoyl-[acp] + NAD+ <=> trans-Hex-2-enoyl-[acp] + NADH + H+ (R04955, EC 1.3.1.9). Catalysed by enoyl-[acyl-carrier protein] reductase I: envM; enoyl-[acyl-carrier protein] reductase II: fabK. Alternatively: Hexanoyl-[acp] + NADP+ <=> trans-Hex-2-enoyl-[acp] + NADPH + H+ (R04956, EC 1.3.1.10). Catalysed by enoyl-[acyl-carrier protein] reductase I: envM.
9) Hexanoyl-[acp] + Malonyl-[acyl-carrier protein] => 3-Oxooctanoyl-[acp]. Hexanoyl-[acp] + Malonyl-[acyl-carrier protein] <=> 3-Oxooctanoyl-[acp] + CO2 + Acyl-carrier protein (R04957, EC 2.3.1.179). Catalysed by 3-oxoacyl-[acyl-carrier-protein] synthase II: fabF_1, fabF_2.
10) 3-Oxooctanoyl-[acp] <=> (3R)-3-Hydroxyoctanoyl-[acyl-carrier protein]. (3R)-3-Hydroxyoctanoyl-[acyl-carrier protein] + NADP+ <=> 3-Oxooctanoyl-[acp] + NADPH + H+ (R04536, EC 1.1.1.100). Catalysed by 3-oxoacyl-[acyl-carrier protein] reductase: fabG_1, fabG_3, fabG_5, fabG_6, fabG_8, fabG_10, fabG_13, fabG_16, fabG_18.
11) (3R)-3-Hydroxyoctanoyl-[acyl-carrier protein] <=> trans-Oct-2-enoyl-[acp]. (3R)-3-Hydroxyoctanoyl-[acyl-carrier protein] <=> trans-Oct-2-enoyl-[acp] + H2O (R04537, EC 4.2.1.59). Catalysed by 3-hydroxyacyl-[acyl-carrier-protein] dehydratase: fabZ.
12) trans-Oct-2-enoyl-[acp] <=> Octanoyl-[acp]. Octanoyl-[acp] + NAD+ <=> trans-Oct-2-enoyl-[acp] + NADH + H+ (R04958, EC 1.3.1.9). Catalysed by enoyl-[acyl-carrier protein] reductase I: envM; enoyl-[acyl-carrier protein] reductase II: fabK. Alternatively: Octanoyl-[acp] + NADP+ <=> trans-Oct-2-enoyl-[acp] + NADPH + H+ (R04959, EC 1.3.1.10). Catalysed by enoyl-[acyl-carrier protein] reductase I: envM.
13) Octanoyl-[acp] + Malonyl-[acyl-carrier protein] => 3-Oxodecanoyl-[acp]. Octanoyl-[acp] + Malonyl-[acyl-carrier protein] <=> 3-Oxodecanoyl-[acp] + CO2 + Acyl-carrier protein (R04960, EC 2.3.1.179). Catalysed by 3-oxoacyl-[acyl-carrier-protein] synthase II: fabF_1, fabF_2.
14) 3-Oxodecanoyl-[acp] <=> (3R)-3-Hydroxydecanoyl-[acyl-carrier protein]. (3R)-3-Hydroxydecanoyl-[acyl-carrier protein] + NADP+ <=> 3-Oxodecanoyl-[acp] + NADPH (R04534, EC 1.1.1.100). Catalysed by 3-oxoacyl-[acyl-carrier protein] reductase: fabG_1, fabG_3, fabG_5, fabG_6, fabG_8, fabG_10, fabG_13, fabG_16, fabG_18.
15) (3R)-3-Hydroxydecanoyl-[acyl-carrier protein] <=> trans-Dec-2-enoyl-[acp]. (3R)-3-Hydroxydecanoyl-[acyl-carrier protein] <=> trans-Dec-2-enoyl-[acp] + H2O (R04535, EC 4.2.1.59). Catalysed by 3-hydroxyacyl-[acyl-carrier-protein] dehydratase: fabZ.
16) trans-Dec-2-enoyl-[acp] <=> Decanoyl-[acp]. Decanoyl-[acp] + NAD+ <=> trans-Dec-2-enoyl-[acp] + NADH + H+ (R04961, EC 1.3.1.9). Catalysed by enoyl-[acyl-carrier protein] reductase I: envM; enoyl-[acyl-carrier protein] reductase II: fabK. Alternatively: Decanoyl-[acp] + NADP+ <=> trans-Dec-2-enoyl-[acp] + NADPH + H+ (R04962, EC 1.3.1.10). Catalysed by enoyl-[acyl-carrier protein] reductase I: envM.
17) Decanoyl-[acp] + Malonyl-[acyl-carrier protein] => 3-Oxododecanoyl-[acp]. Decanoyl-[acp] + Malonyl-[acyl-carrier protein] <=> 3-Oxododecanoyl-[acp] + CO2 + Acyl-carrier protein (R04963, EC 2.3.1.179). Catalysed by 3-oxoacyl-[acyl-carrier-protein] synthase II: fabF_1, fabF_2.
18) 3-Oxododecanoyl-[acp] <=> (3R)-3-Hydroxydodecanoyl-[acyl-carrier protein]. (3R)-3-Hydroxydodecanoyl-[acyl-carrier protein] + NADP+ <=> 3-Oxododecanoyl-[acp] + NADPH + H+ (R04964, EC 1.1.1.100). Catalysed by 3-oxoacyl-[acyl-carrier protein] reductase: fabG_1, fabG_3, fabG_5, fabG_6, fabG_8, fabG_10, fabG_13, fabG_16, fabG_18.
19) (3R)-3-Hydroxydodecanoyl-[acyl-carrier protein] <=> trans-Dodec-2-enoyl-[acp]. (3R)-3-Hydroxydodecanoyl-[acyl-carrier protein] <=> trans-Dodec-2-enoyl-[acp] + H2O (R04965, EC 4.2.1.59). Catalysed by 3-hydroxyacyl-[acyl-carrier-protein] dehydratase: fabZ.
20) trans-Dodec-2-enoyl-[acp] <=> Dodecanoyl-[acyl-carrier protein]. Dodecanoyl-[acyl-carrier protein] + NAD+ <=> trans-Dodec-2-enoyl-[acp] + NADH + H+ (R04724, EC 1.3.1.9). Catalysed by enoyl-[acyl-carrier protein] reductase I: envM; enoyl-[acyl-carrier protein] reductase II: fabK. Alternatively: Dodecanoyl-[acyl-carrier protein] + NADP+ <=> trans-Dodec-2-enoyl-[acp] + NADPH + H+ (R04725, EC 1.3.1.10). Catalysed by enoyl-[acyl-carrier protein] reductase I: envM.
21) Dodecanoyl-[acyl-carrier protein] + Malonyl-[acyl-carrier protein] => 3-Oxotetradecanoyl-[acp]. Dodecanoyl-[acyl-carrier protein] + Malonyl-[acyl-carrier protein] <=> 3-Oxotetradecanoyl-[acp] + CO2 + Acyl-carrier protein (R04726, EC 2.3.1.179). Catalysed by 3-oxoacyl-[acyl-carrier-protein] synthase II: fabF_1, fabF_2.
22) 3-Oxotetradecanoyl-[acp] <=> (3R)-3-Hydroxytetradecanoyl-[acyl-carrier protein]. (3R)-3-Hydroxytetradecanoyl-[acyl-carrier protein] + NADP+ <=> 3-Oxotetradecanoyl-[acp] + NADPH + H+ (R04566, EC 1.1.1.100). Catalysed by 3-oxoacyl-[acyl-carrier protein] reductase: fabG_1, fabG_3, fabG_5, fabG_6, fabG_8, fabG_10, fabG_13, fabG_16, fabG_18.
23) (3R)-3-Hydroxytetradecanoyl-[acyl-carrier protein] <=> trans-Tetradec-2-enoyl-[acp]. (3R)-3-Hydroxytetradecanoyl-[acyl-carrier protein] <=> trans-Tetradec-2-enoyl-[acp] + H2O (R04568, EC 4.2.1.59). Catalysed by 3-hydroxyacyl-[acyl-carrier-protein] dehydratase: fabZ.
24) trans-Tetradec-2-enoyl-[acp] <=> Tetradecanoyl-[acp]. Tetradecanoyl-[acp] + NAD+ <=> trans-Tetradec-2-enoyl-[acp] + NADH + H+ (R04966, EC 1.3.1.9). Catalysed by enoyl-[acyl-carrier protein] reductase I: envM; enoyl-[acyl-carrier protein] reductase II: fabK. Alternatively: Tetradecanoyl-[acp] + NADP+ <=> trans-Tetradec-2-enoyl-[acp] + NADPH + H+ (R04967, EC 1.3.1.10). Catalysed by enoyl-[acyl-carrier protein] reductase I: envM.
25) Tetradecanoyl-[acp] + Malonyl-[acyl-carrier protein] => 3-Oxohexadecanoyl-[acp]. Tetradecanoyl-[acp] + Malonyl-[acyl-carrier protein] <=> 3-Oxohexadecanoyl-[acp] + CO2 + Acyl-carrier protein (R04968, EC 2.3.1.179). Catalysed by 3-oxoacyl-[acyl-carrier-protein] synthase II: fabF_1, fabF_2.
26) 3-Oxohexadecanoyl-[acp] <=> (3R)-3-Hydroxypalmitoyl-[acyl-carrier protein]. (3R)-3-Hydroxypalmitoyl-[acyl-carrier protein] + NADP+ <=> 3-Oxohexadecanoyl-[acp] + NADPH + H+ (R04543, EC 1.1.1.100). Catalysed by 3-oxoacyl-[acyl-carrier protein] reductase: fabG_1, fabG_3, fabG_5, fabG_6, fabG_8, fabG_10, fabG_13, fabG_16, fabG_18.
27) (3R)-3-Hydroxypalmitoyl-[acyl-carrier protein] <=> trans-Hexadec-2-enoyl-[acp]. (3R)-3-Hydroxypalmitoyl-[acyl-carrier protein] <=> trans-Hexadec-2-enoyl-[acp] + H2O (R04544, EC 4.2.1.59). Catalysed by 3-hydroxyacyl-[acyl-carrier-protein] dehydratase: fabZ.
28) trans-Hexadec-2-enoyl-[acp] <=> Hexadecanoyl-[acp]. Hexadecanoyl-[acp] + NAD+ <=> trans-Hexadec-2-enoyl-[acp] + NADH + H+ (R04969, EC 1.3.1.9). Catalysed by enoyl-[acyl-carrier protein] reductase I: envM; enoyl-[acyl-carrier protein] reductase II: fabK. Alternatively: Hexadecanoyl-[acp] + NADP+ <=> trans-Hexadec-2-enoyl-[acp] + NADPH + H+ (R04970, EC 1.3.1.10). Catalysed by enoyl-[acyl-carrier protein] reductase I: envM.

Fatty acid biosynthesis, initiation (module M00082, complete in this genome)
1) Acetyl-CoA <=> Malonyl-CoA. ATP + Acetyl-CoA + HCO3- <=> ADP + Orthophosphate + Malonyl-CoA (R00742, EC 6.4.1.2). Catalysed by acetyl-CoA carboxylase, biotin carboxylase subunit: accC_1 (SAMEA390648700726), accC_2 (SAMEA390648701058), accC_3 (SAMEA390648701756); acetyl-CoA carboxylase carboxyl transferase subunit alpha: accA (SAMEA390648700056); acetyl-CoA carboxylase carboxyl transferase subunit beta: accD (SAMEA390648702552); acetyl-CoA carboxylase biotin carboxyl carrier protein: accB_1 (SAMEA390648700727), accB_2 (SAMEA390648701059), SAMEA390648701757.
2) Malonyl-CoA => Malonyl-[acyl-carrier protein]. Malonyl-CoA + Acyl-carrier protein <=> CoA + Malonyl-[acyl-carrier protein] (R01626, EC 2.3.1.39). Catalysed by [acyl-carrier-protein] S-malonyltransferase: fabD (SAMEA390648702566).
3) From the substrate of step 1: Acetyl-CoA => Acetyl-[acyl-carrier protein]. Reaction R01624.
4) Acetyl-[acyl-carrier protein] + Malonyl-[acyl-carrier protein] => Acetoacetyl-[acp]. Reaction R04355 (fabF_1, fabF_2), as in step 1 of module M00083.
Alternative to steps 3-4: Acetyl-CoA + Malonyl-[acyl-carrier protein] => Acetoacetyl-[acp]. Acetyl-CoA + Malonyl-[acyl-carrier protein] <=> Acetoacetyl-[acp] + CoA + CO2 (R10707, EC 2.3.1.180). Catalysed by 3-oxoacyl-[acyl-carrier-protein] synthase III: pcaF_1 (SAMEA390648700037), fabH_1 (SAMEA390648700833), fabH_2 (SAMEA390648702565), SAMEA390648703328.

Further reactions
Hexadecanoic acid => Palmitoyl-CoA. ATP + Hexadecanoic acid + CoA <=> AMP + Palmitoyl-CoA + Diphosphate (R01280, EC 6.2.1.3). Catalysed by long-chain-fatty-acid---CoA ligase: fcbA2 (SAMEA390648700442), fadD_2 (SAMEA390648700527), SAMEA390648701436, fadD_9 (SAMEA390648704147).
Acyl-[acyl-carrier protein] + Malonyl-[acyl-carrier protein] => 3-Oxoacyl-[acyl-carrier protein]. Acyl-[acyl-carrier protein] + Malonyl-[acyl-carrier protein] <=> 3-Oxoacyl-[acyl-carrier protein] + CO2 + Acyl-carrier protein (R02768, EC 2.3.1.179). Catalysed by 3-oxoacyl-[acyl-carrier-protein] synthase II: fabF_1, fabF_2.
3-Oxoacyl-[acyl-carrier protein] <=> (3R)-3-Hydroxyacyl-[acyl-carrier protein]. (3R)-3-Hydroxyacyl-[acyl-carrier protein] + NADP+ <=> 3-Oxoacyl-[acyl-carrier protein] + NADPH + H+ (R02767, EC 1.1.1.100). Catalysed by 3-oxoacyl-[acyl-carrier protein] reductase: fabG_1, fabG_3, fabG_5, fabG_6, fabG_8, fabG_10, fabG_13, fabG_16, fabG_18.
(3R)-3-Hydroxyacyl-[acyl-carrier protein] <=> trans-2,3-Dehydroacyl-[acyl-carrier protein]. (3R)-3-Hydroxyacyl-[acyl-carrier protein] <=> trans-2,3-Dehydroacyl-[acyl-carrier protein] + H2O (R10208, EC 4.2.1.59). Catalysed by 3-hydroxyacyl-[acyl-carrier-protein] dehydratase: fabZ.
trans-2,3-Dehydroacyl-[acyl-carrier protein] <=> Acyl-[acyl-carrier protein]. Acyl-[acyl-carrier protein] + NAD+ <=> trans-2,3-Dehydroacyl-[acyl-carrier protein] + NADH + H+ (R01403, EC 1.3.1.9). Catalysed by enoyl-[acyl-carrier protein] reductase I: envM; enoyl-[acyl-carrier protein] reductase II: fabK.
trans-2,3-Dehydroacyl-[acyl-carrier protein] <=> Acyl-[acyl-carrier protein]. Acyl-[acyl-carrier protein] + NADP+ <=> trans-2,3-Dehydroacyl-[acyl-carrier protein] + NADPH + H+ (R01404, EC 1.3.1.10). Catalysed by enoyl-[acyl-carrier protein] reductase I: envM.
Hexadecanoyl-[acp] + Malonyl-[acyl-carrier protein] => 3-Oxostearoyl-[acp]. Hexadecanoyl-[acp] + Malonyl-[acyl-carrier protein] <=> 3-Oxostearoyl-[acp] + Acyl-carrier protein + CO2 (R07762, EC 2.3.1.179). Catalysed by 3-oxoacyl-[acyl-carrier-protein] synthase II: fabF_1, fabF_2.
3-Oxostearoyl-[acp] <=> (3R)-3-Hydroxyoctadecanoyl-[acyl-carrier protein]. 3-Oxostearoyl-[acp] + NADPH + H+ <=> (3R)-3-Hydroxyoctadecanoyl-[acyl-carrier protein] + NADP+ (R07763, EC 1.1.1.100). Catalysed by 3-oxoacyl-[acyl-carrier protein] reductase: fabG_1, fabG_3, fabG_5, fabG_6, fabG_8, fabG_10, fabG_13, fabG_16, fabG_18.
(3R)-3-Hydroxyoctadecanoyl-[acyl-carrier protein] <=> (2E)-Octadecenoyl-[acp]. (3R)-3-Hydroxyoctadecanoyl-[acyl-carrier protein] <=> (2E)-Octadecenoyl-[acp] + H2O (R07764, EC 2.3.1.-, 4.2.1.-). Catalysed by 3-hydroxyacyl-[acyl-carrier-protein] dehydratase: fabZ.
(2E)-Octadecenoyl-[acp] <=> Octadecanoyl-[acyl-carrier protein]. (2E)-Octadecenoyl-[acp] + NADH + H+ <=> Octadecanoyl-[acyl-carrier protein] + NAD+ (R07765, EC 1.3.1.9). Catalysed by enoyl-[acyl-carrier protein] reductase I: envM; enoyl-[acyl-carrier protein] reductase II: fabK.
Long-chain fatty acid => Long-chain acyl-CoA. ATP + Long-chain fatty acid + CoA <=> AMP + Diphosphate + Long-chain acyl-CoA (R00390, EC 6.2.1.3). Catalysed by long-chain-fatty-acid---CoA ligase: fcbA2, fadD_2, SAMEA390648701436, fadD_9.

Modules complete in this genome
beta-Oxidation, acyl-CoA synthesis (M00086)
Fatty acid biosynthesis, initiation (M00082)
Fatty acid biosynthesis, elongation (M00083)
